One subsystem of EMBL GEMs Rhodospirillum rubrum ATCC 11170, a genome-scale metabolic model of Rhodospirillum rubrum ATCC 11170: 105 reactions and 19 genes.
The model file names no subsystems; reactions are grouped by the subsystem or pathway that their identifiers have in BiGG, VMH, KEGG or MetaCyc, so a group may be only a fragment of its pathway.

1. Acyl-(acyl carrier protein):phosphate acyltransferase (C12:0)
   Dodecanoyl-ACP (n-C12:0ACP) + H+ + Phosphate => Acyl carrier protein + Dodecanoly-phosphate (n-C12:0)  (cytosol)
   Genes: YP_426753.1 or (YP_425509.1 and YP_426753.1)

2. Acyl-phosphate:glycerol-3-phosphate acyltransferase (C12:0)
   Dodecanoly-phosphate (n-C12:0) + Glycerol 3-phosphate => 1-dodecanoyl-sn-glycerol 3-phosphate + H+ + Phosphate  (cytosol)
   Genes: YP_428274.1

3. 1-tetradecanoyl-sn-glycerol 3-phosphate O-acyltransferase (n-C12:0), EC 2.3.1.51
   1-dodecanoyl-sn-glycerol 3-phosphate + Dodecanoyl-ACP (n-C12:0ACP) => Acyl carrier protein + 1,2-didodecanoyl-sn-glycerol 3-phosphate  (cytosol)
   Genes: YP_428339.1 or YP_428850.1

4. CDP-diacylglycerol synthetase (n-C12:0), EC 2.7.7.41
   CTP + H+ + 1,2-didodecanoyl-sn-glycerol 3-phosphate => CDP-1,2-didodecanoylglycerol + Diphosphate  (cytosol)
   Genes: YP_426678.1

5. Phosphatidylglycerol synthase (n-C12:0), EC 2.7.8.5
   CDP-1,2-didodecanoylglycerol + Glycerol 3-phosphate => CMP + H+ + Phosphatidylglycerophosphate (didodecanoyl, n-C12:0)  (cytosol)
   Genes: YP_427252.1 or YP_427308.1

6. Phosphatidylglycerol phosphate phosphatase (n-C14:0), EC 3.1.3.27
   H2O + Phosphatidylglycerophosphate (didodecanoyl, n-C12:0) => Phosphatidylglycerol (didodecanoyl, n-C12:0) + Phosphate  (cytosol)
   Genes: YP_426956.1

7. Acylphosphatase (C12:0)
   Dodecanoly-phosphate (n-C12:0) + H2O => Dodecanoate (n-C12:0) + 2 H+ + Phosphate  (cytosol)
   Genes: YP_427738.1

8. 2-acyl-glycerophospho-ethanolamine acyltransferase (n-C12:0)
   2-Acyl-sn-glycero-3-phosphoethanolamine (n-C12:0) + ATP + Dodecanoate (n-C12:0) => AMP + Phosphatidylethanolamine (didodecanoyl, n-C12:0) + Diphosphate  (cytosol)

9. Acyl-(acyl carrier protein):phosphate acyltransferase (C14:0)
   H+ + Myristoyl-ACP (n-C14:0ACP) + Phosphate => Acyl carrier protein + Tetradecanoyl-phosphate (n-C14:0)  (cytosol)
   Genes: YP_426753.1 or (YP_425509.1 and YP_426753.1)

10. Acyl-phosphate:glycerol-3-phosphate acyltransferase (C14:0)
   Glycerol 3-phosphate + Tetradecanoyl-phosphate (n-C14:0) => 1-tetradecanoyl-sn-glycerol 3-phosphate + H+ + Phosphate  (cytosol)
   Genes: YP_428274.1

11. 1-tetradecanoyl-sn-glycerol 3-phosphate O-acyltransferase (n-C14:0), EC 2.3.1.51
   1-tetradecanoyl-sn-glycerol 3-phosphate + Myristoyl-ACP (n-C14:0ACP) => Acyl carrier protein + 1,2-ditetradecanoyl-sn-glycerol 3-phosphate  (cytosol)
   Genes: YP_428339.1

12. CDP-diacylglycerol synthetase (n-C14:0), EC 2.7.7.41
   CTP + H+ + 1,2-ditetradecanoyl-sn-glycerol 3-phosphate => CDP-1,2-ditetradecanoylglycerol + Diphosphate  (cytosol)
   Genes: YP_426678.1

13. Phosphatidylglycerol synthase (n-C14:0)
   CDP-1,2-ditetradecanoylglycerol + Glycerol 3-phosphate => CMP + H+ + Phosphatidylglycerophosphate (ditetradecanoyl, n-C14:0)  (cytosol)
   Genes: YP_427252.1

14. Phosphatidylglycerol phosphate phosphatase (n-C14:0)
   H2O + Phosphatidylglycerophosphate (ditetradecanoyl, n-C14:0) => Phosphatidylglycerol (ditetradecanoyl, n-C14:0) + Phosphate  (cytosol)
   Genes: YP_426956.1

15. Acylphosphatase (C14:0)
   H2O + Tetradecanoyl-phosphate (n-C14:0) => 2 H+ + Phosphate + Tetradecanoate (n-C14:0)  (cytosol)
   Genes: YP_427738.1

16. 2-acyl-glycerophospho-ethanolamine acyltransferase (n-C14:0)
   2-Acyl-sn-glycero-3-phosphoethanolamine (n-C14:0) + ATP + Tetradecanoate (n-C14:0) => AMP + Phosphatidylethanolamine (ditetradecanoyl, n-C14:0) + Diphosphate  (cytosol)

17. Acyl-(acyl carrier protein):phosphate acyltransferase (C14:1)
   H+ + Phosphate + Cis-tetradec-7-enoyl-[acyl-carrier protein] (n-C14:1) => Acyl carrier protein + Tetradecanoyl-phosphate (n-C14:1)  (cytosol)
   Genes: YP_426753.1 or (YP_425509.1 and YP_426753.1)

18. Acyl-phosphate:glycerol-3-phosphate acyltransferase (C14:1)
   Glycerol 3-phosphate + Tetradecanoyl-phosphate (n-C14:1) => 1-tetradec-7-enoyl-sn-glycerol 3-phosphate + H+ + Phosphate  (cytosol)
   Genes: YP_428274.1

19. 1-tetradec-7-enoyl-sn-glycerol 3-phosphate O-acyltransferase (n-C14:1), EC 2.3.1.51
   1-tetradec-7-enoyl-sn-glycerol 3-phosphate + Cis-tetradec-7-enoyl-[acyl-carrier protein] (n-C14:1) => Acyl carrier protein + 1,2-ditetradec-7-enoyl-sn-glycerol 3-phosphate  (cytosol)
   Genes: YP_428339.1

20. CDP-diacylglycerol synthetase (n-C14:1), EC 2.7.7.41
   CTP + H+ + 1,2-ditetradec-7-enoyl-sn-glycerol 3-phosphate => CDP-1,2-ditetradec-7-enoylglycerol + Diphosphate  (cytosol)
   Genes: YP_426678.1

21. Phosphatidylglycerol synthase (n-C14:1)
   CDP-1,2-ditetradec-7-enoylglycerol + Glycerol 3-phosphate => CMP + H+ + Phosphatidylglycerophosphate (ditetradec-7-enoyl, n-C14:1)  (cytosol)
   Genes: YP_427252.1

22. Phosphatidylglycerol phosphate phosphatase (n-C14:1)
   H2O + Phosphatidylglycerophosphate (ditetradec-7-enoyl, n-C14:1) => Phosphatidylglycerol (ditetradec-7-enoyl, n-C14:1) + Phosphate  (cytosol)
   Genes: YP_426956.1

23. Acylphosphatase (C14:1)
   H2O + Tetradecanoyl-phosphate (n-C14:1) => 2 H+ + Phosphate + Tetradecenoate (n-C14:1)  (cytosol)
   Genes: YP_427738.1

24. 2-acyl-glycerophospho-ethanolamine acyltransferase (n-C14:1)
   2-Acyl-sn-glycero-3-phosphoethanolamine (n-C14:1) + ATP + Tetradecenoate (n-C14:1) => AMP + Phosphatidylethanolamine (ditetradec-7-enoyl, n-C14:1) + Diphosphate  (cytosol)

25. Acyl-(acyl carrier protein):phosphate acyltransferase (C16:0)
   H+ + Palmitoyl-ACP (n-C16:0ACP) + Phosphate => Acyl carrier protein + Hexadecanoyl-phosphate (n-C16:0)  (cytosol)
   Genes: YP_426753.1 or (YP_425509.1 and YP_426753.1)

26. Acyl-phosphate:glycerol-3-phosphate acyltransferase (C16:0)
   Glycerol 3-phosphate + Hexadecanoyl-phosphate (n-C16:0) => 1-hexadecanoyl-sn-glycerol 3-phosphate + H+ + Phosphate  (cytosol)
   Genes: YP_428274.1

27. 1-hexadecanoyl-sn-glycerol 3-phosphate O-acyltransferase (n-C16:0), EC 2.3.1.51
   1-hexadecanoyl-sn-glycerol 3-phosphate + Palmitoyl-ACP (n-C16:0ACP) => Acyl carrier protein + 1,2-dihexadecanoyl-sn-glycerol 3-phosphate  (cytosol)
   Genes: YP_428339.1 or YP_428850.1

28. CDP-diacylglycerol synthetase (n-C16:0), EC 2.7.7.41
   CTP + H+ + 1,2-dihexadecanoyl-sn-glycerol 3-phosphate => CDP-1,2-dihexadecanoylglycerol + Diphosphate  (cytosol)
   Genes: YP_426678.1

29. Phosphatidylglycerol synthase (n-C16:0), EC 2.7.8.5
   CDP-1,2-dihexadecanoylglycerol + Glycerol 3-phosphate => CMP + H+ + Phosphatidylglycerophosphate (dihexadecanoyl, n-C16:0)  (cytosol)
   Genes: YP_427252.1 or YP_427308.1

30. Phosphatidylglycerol phosphate phosphatase (n-C16:0), EC 3.1.3.27
   H2O + Phosphatidylglycerophosphate (dihexadecanoyl, n-C16:0) => Phosphatidylglycerol (dihexadecanoyl, n-C16:0) + Phosphate  (cytosol)
   Genes: YP_426956.1

31. Phosphatidylserine syntase (n-C16:0), EC 2.7.8.8
   CDP-1,2-dihexadecanoylglycerol + L-Serine => CMP + H+ + Phosphatidylserine (dihexadecanoyl, n-C16:0)  (cytosol)
   Genes: YP_428665.1

32. Phosphatidylserine decarboxylase (n-C16:0), EC 4.1.1.65
   H+ + Phosphatidylserine (dihexadecanoyl, n-C16:0) => CO2 + Phosphatidylethanolamine (dihexadecanoyl, n-C16:0)  (cytosol)
   Genes: YP_428666.1

33. Acylphosphatase (C16:0)
   H2O + Hexadecanoyl-phosphate (n-C16:0) => 2 H+ + Hexadecanoate (n-C16:0) + Phosphate  (cytosol)
   Genes: YP_427738.1

34. Acyl-(acyl carrier protein):phosphate acyltransferase (C16:1)
   H+ + Cis-hexadec-9-enoyl-[acyl-carrier protein] (n-C16:1) + Phosphate => Acyl carrier protein + Hexadecanoyl-phosphate (n-C16:1)  (cytosol)
   Genes: YP_426753.1 or (YP_425509.1 and YP_426753.1)

35. Acyl-phosphate:glycerol-3-phosphate acyltransferase (C16:1)
   Glycerol 3-phosphate + Hexadecanoyl-phosphate (n-C16:1) => 1-hexadec-9-enoyl-sn-glycerol 3-phosphate + H+ + Phosphate  (cytosol)
   Genes: YP_428274.1

36. 1-hexadec-7-enoyl-sn-glycerol 3-phosphate O-acyltransferase (n-C16:1), EC 2.3.1.51
   1-hexadec-9-enoyl-sn-glycerol 3-phosphate + Cis-hexadec-9-enoyl-[acyl-carrier protein] (n-C16:1) => Acyl carrier protein + 1,2-dihexadec-9-enoyl-sn-glycerol 3-phosphate  (cytosol)
   Genes: YP_428339.1 or YP_428850.1

37. CDP-diacylglycerol synthetase (n-C16:1), EC 2.7.7.41
   CTP + H+ + 1,2-dihexadec-9-enoyl-sn-glycerol 3-phosphate => CDP-1,2-dihexadec-9-enoylglycerol + Diphosphate  (cytosol)
   Genes: YP_426678.1

38. Phosphatidylglycerol synthase (n-C16:1), EC 2.7.8.5
   CDP-1,2-dihexadec-9-enoylglycerol + Glycerol 3-phosphate => CMP + H+ + Phosphatidylglycerophosphate (dihexadec-9-enoyl, n-C16:1)  (cytosol)
   Genes: YP_427252.1 or YP_427308.1

39. Phosphatidylglycerol phosphate phosphatase (n-C16:1), EC 3.1.3.27
   H2O + Phosphatidylglycerophosphate (dihexadec-9-enoyl, n-C16:1) => Phosphatidylglycerol (dihexadec-9-enoyl, n-C16:1) + Phosphate  (cytosol)
   Genes: YP_426956.1

40. Acylphosphatase (C16:1)
   H2O + Hexadecanoyl-phosphate (n-C16:1) => 2 H+ + Hexadecenoate (n-C16:1) + Phosphate  (cytosol)
   Genes: YP_427738.1

41. 2-acyl-glycerophospho-ethanolamine acyltransferase (n-C16:1)
   2-Acyl-sn-glycero-3-phosphoethanolamine (n-C16:1) + ATP + Hexadecenoate (n-C16:1) => AMP + Phosphatidylethanolamine (dihexadec-9enoyl, n-C16:1) + Diphosphate  (cytosol)

42. Acyl-(acyl carrier protein):phosphate acyltransferase (C18:0)
   H+ + Octadecanoyl-ACP (n-C18:0ACP) + Phosphate => Acyl carrier protein + Octadecanoyl-phosphate (n-C18:0)  (cytosol)
   Genes: YP_426753.1 or (YP_425509.1 and YP_426753.1)

43. Acyl-phosphate:glycerol-3-phosphate acyltransferase (C18:0)
   Glycerol 3-phosphate + Octadecanoyl-phosphate (n-C18:0) => 1-octadecanoyl-sn-glycerol 3-phosphate + H+ + Phosphate  (cytosol)
   Genes: YP_428274.1

44. 1-octadecanoyl-sn-glycerol 3-phosphate O-acyltransferase (n-C18:0), EC 2.3.1.51
   1-octadecanoyl-sn-glycerol 3-phosphate + Octadecanoyl-ACP (n-C18:0ACP) => Acyl carrier protein + 1,2-dioctadecanoyl-sn-glycerol 3-phosphate  (cytosol)
   Genes: YP_428339.1 or YP_428850.1

45. CDP-diacylglycerol synthetase (n-C18:0), EC 2.7.7.41
   CTP + H+ + 1,2-dioctadecanoyl-sn-glycerol 3-phosphate => CDP-1,2-dioctadecanoylglycerol + Diphosphate  (cytosol)
   Genes: YP_426678.1

46. Phosphatidylglycerol synthase (n-C18:0), EC 2.7.8.5
   CDP-1,2-dioctadecanoylglycerol + Glycerol 3-phosphate => CMP + H+ + Phosphatidylglycerophosphate (dioctadecanoyl, n-C18:0)  (cytosol)
   Genes: YP_427252.1 or YP_427308.1

47. Phosphatidylglycerol phosphate phosphatase (n-C18:0), EC 3.1.3.27
   H2O + Phosphatidylglycerophosphate (dioctadecanoyl, n-C18:0) => Phosphatidylglycerol (dioctadecanoyl, n-C18:0) + Phosphate  (cytosol)
   Genes: YP_426956.1

48. Phosphatidylserine syntase (n-C18:0), EC 2.7.8.8
   CDP-1,2-dioctadecanoylglycerol + L-Serine => CMP + H+ + Phosphatidylserine (dioctadecanoyl, n-C18:0)  (cytosol)
   Genes: YP_428665.1

49. Phosphatidylserine decarboxylase (n-C18:0), EC 4.1.1.65
   H+ + Phosphatidylserine (dioctadecanoyl, n-C18:0) => CO2 + Phosphatidylethanolamine (dioctadecanoyl, n-C18:0)  (cytosol)
   Genes: YP_428666.1

50. Acylphosphatase (C18:0)
   H2O + Octadecanoyl-phosphate (n-C18:0) => 2 H+ + Octadecanoate (n-C18:0) + Phosphate  (cytosol)
   Genes: YP_427738.1

51. Acyl-(acyl carrier protein):phosphate acyltransferase (C18:1)
   H+ + Cis-octadec-11-enoyl-[acyl-carrier protein] (n-C18:1) + Phosphate => Acyl carrier protein + Octadecanoyl-phosphate (n-C18:1)  (cytosol)
   Genes: YP_426753.1 or (YP_425509.1 and YP_426753.1)

52. Acyl-phosphate:glycerol-3-phosphate acyltransferase (C18:1)
   Glycerol 3-phosphate + Octadecanoyl-phosphate (n-C18:1) => 1-octadec-11-enoyl-sn-glycerol 3-phosphate + H+ + Phosphate  (cytosol)
   Genes: YP_428274.1

53. 1-octadec-7-enoyl-sn-glycerol 3-phosphate O-acyltransferase (n-C18:1), EC 2.3.1.51
   1-octadec-11-enoyl-sn-glycerol 3-phosphate + Cis-octadec-11-enoyl-[acyl-carrier protein] (n-C18:1) => Acyl carrier protein + 1,2-dioctadec-11-enoyl-sn-glycerol 3-phosphate  (cytosol)
   Genes: YP_428339.1 or YP_428850.1

54. CDP-diacylglycerol synthetase (n-C18:1), EC 2.7.7.41
   CTP + H+ + 1,2-dioctadec-11-enoyl-sn-glycerol 3-phosphate => CDP-1,2-dioctadec-11-enoylglycerol + Diphosphate  (cytosol)
   Genes: YP_426678.1

55. Phosphatidylglycerol synthase (n-C18:1), EC 2.7.8.5
   CDP-1,2-dioctadec-11-enoylglycerol + Glycerol 3-phosphate => CMP + H+ + Phosphatidylglycerophosphate (dioctadec-11-enoyl, n-C18:1)  (cytosol)
   Genes: YP_427252.1 or YP_427308.1

56. Phosphatidylglycerol phosphate phosphatase (n-C18:1), EC 3.1.3.27
   H2O + Phosphatidylglycerophosphate (dioctadec-11-enoyl, n-C18:1) => Phosphatidylglycerol (dioctadec-11-enoyl, n-C18:1) + Phosphate  (cytosol)
   Genes: YP_426956.1

57. Acylphosphatase (C18:1)
   H2O + Octadecanoyl-phosphate (n-C18:1) => 2 H+ + Octadecenoate (n-C18:1) + Phosphate  (cytosol)
   Genes: YP_427738.1

58. 2-acyl-glycerophospho-ethanolamine acyltransferase (n-C18:1)
   2-Acyl-sn-glycero-3-phosphoethanolamine (n-C18:1) + ATP + Octadecenoate (n-C18:1) => AMP + Phosphatidylethanolamine (dioctadec-11-enoyl, n-C18:1) + Diphosphate  (cytosol)

59. Diacylglycerol kinase (n-C12:0)
   1,2-Diacyl-sn-glycerol (didodecanoyl, n-C12:0) + ATP => ADP + H+ + 1,2-didodecanoyl-sn-glycerol 3-phosphate  (cytosol)
   Genes: YP_425668.1

60. Diacylglycerol kinase (n-C14:0)
   1,2-Diacyl-sn-glycerol (ditetradecanoyl, n-C14:0) + ATP => ADP + H+ + 1,2-ditetradecanoyl-sn-glycerol 3-phosphate  (cytosol)
   Genes: YP_425668.1

61. Diacylglycerol kinase (n-C14:1)
   1,2-Diacyl-sn-glycerol (ditetradec-7-enoyl, n-C14:1) + ATP => ADP + H+ + 1,2-ditetradec-7-enoyl-sn-glycerol 3-phosphate  (cytosol)
   Genes: YP_425668.1

62. Diacylglycerol kinase (n-C16:0), EC 2.7.1.107
   1,2-Diacyl-sn-glycerol (dihexadecanoyl, n-C16:0) + ATP => ADP + H+ + 1,2-dihexadecanoyl-sn-glycerol 3-phosphate  (cytosol)
   Genes: YP_425668.1

63. Diacylglycerol kinase (n-C16:1)
   1,2-Diacyl-sn-glycerol (dihexadec-9-enoyl, n-C16:1) + ATP => ADP + H+ + 1,2-dihexadec-9-enoyl-sn-glycerol 3-phosphate  (cytosol)
   Genes: YP_425668.1

64. Diacylglycerol kinase (n-C18:0)
   1,2-Diacyl-sn-glycerol (dioctadecanoyl, n-C18:0) + ATP => ADP + H+ + 1,2-dioctadecanoyl-sn-glycerol 3-phosphate  (cytosol)
   Genes: YP_425668.1

65. Diacylglycerol kinase (n-C18:1)
   1,2-Diacyl-sn-glycerol (dioctadec-11-enoyl, n-C18:1) + ATP => ADP + H+ + 1,2-dioctadec-11-enoyl-sn-glycerol 3-phosphate  (cytosol)
   Genes: YP_425668.1

66. Glycerophosphodiester phosphodiesterase (Glycerophosphoglycerol), EC 3.1.4.46
   Glycerophosphoglycerol + H2O => Glycerol + Glycerol 3-phosphate + H+  (cytosol)
   Genes: YP_428867.1

67. Glycerol-3-phosphate dehydrogenase (NAD), EC 1.1.1.94
   Glycerol 3-phosphate + NAD+ <=> Dihydroxyacetone phosphate + H+ + NADH  (cytosol)
   Genes: YP_427732.1 or YP_428652.1

68. Lysophospholipase L2 (2-acylglycerophosphoethanolamine, n-C16:0), EC 3.1.1.5
   2-Acyl-sn-glycero-3-phosphoethanolamine (n-C16:0) + H2O => Sn-Glycero-3-phosphoethanolamine + H+ + Hexadecanoate (n-C16:0)  (cytosol)
   Genes: YP_425160.1

69. Glycerophosphodiester phosphodiesterase (Glycerophosphoethanolamine), EC 3.1.4.46
   Sn-Glycero-3-phosphoethanolamine + H2O => Ethanolamine + Glycerol 3-phosphate + H+  (cytosol)
   Genes: YP_427727.1 or YP_428867.1

70. Lysophospholipase L2 (2-acylglycerophosphoethanolamine, n-C18:0), EC 3.1.1.5
   2-Acyl-sn-glycero-3-phosphoethanolamine (n-C18:0) + H2O => Sn-Glycero-3-phosphoethanolamine + H+ + Octadecanoate (n-C18:0)  (cytosol)
   Genes: YP_425160.1

71. Phosphatidate phosphatase (periplasmic, n-C12:0)
   H2O + 1,2-didodecanoyl-sn-glycerol 3-phosphate => 1,2-Diacyl-sn-glycerol (didodecanoyl, n-C12:0) + Phosphate  (periplasm)

72. Phosphatidate phosphatase (periplasmic, n-C14:0)
   H2O + 1,2-ditetradecanoyl-sn-glycerol 3-phosphate => 1,2-Diacyl-sn-glycerol (ditetradecanoyl, n-C14:0) + Phosphate  (periplasm)

73. Phosphatidate phosphatase (periplasmic, n-C14:1)
   H2O + 1,2-ditetradec-7-enoyl-sn-glycerol 3-phosphate => 1,2-Diacyl-sn-glycerol (ditetradec-7-enoyl, n-C14:1) + Phosphate  (periplasm)

74. Phosphatidate phosphatase (periplasmic, n-C16:0), EC 3.1.3.4
   H2O + 1,2-dihexadecanoyl-sn-glycerol 3-phosphate => 1,2-Diacyl-sn-glycerol (dihexadecanoyl, n-C16:0) + Phosphate  (periplasm)

75. Phosphatidate phosphatase (periplasmic, n-C16:1)
   H2O + 1,2-dihexadec-9-enoyl-sn-glycerol 3-phosphate => 1,2-Diacyl-sn-glycerol (dihexadec-9-enoyl, n-C16:1) + Phosphate  (periplasm)

76. Phosphatidate phosphatase (periplasmic, n-C18:0)
   H2O + 1,2-dioctadecanoyl-sn-glycerol 3-phosphate => 1,2-Diacyl-sn-glycerol (dioctadecanoyl, n-C18:0) + Phosphate  (periplasm)

77. Phosphatidate phosphatase (periplasmic, n-C18:1)
   H2O + 1,2-dioctadec-11-enoyl-sn-glycerol 3-phosphate => 1,2-Diacyl-sn-glycerol (dioctadec-11-enoyl, n-C18:1) + Phosphate  (periplasm)

78. Phosphatidylglycerol phosphate phosphatase (periplasm, n-C14:0), EC 3.1.3.27
   H2O + Phosphatidylglycerophosphate (didodecanoyl, n-C12:0) => Phosphatidylglycerol (didodecanoyl, n-C12:0) + Phosphate  (periplasm)
   Genes: YP_426956.1

79. Phospholipase A2 (phosphatidylglycerol, n-C12:0) (periplasm)
   H2O + Phosphatidylglycerol (didodecanoyl, n-C12:0) => 1-Acyl-sn-glycero-3-phosphoglycerol (n-C12:0) + Dodecanoate (n-C12:0) + H+  (periplasm)

80. Lysophospholipase L1 (2-acylglycerophosphoglycerol, n-C12:0) (periplasm)
   1-Acyl-sn-glycero-3-phosphoglycerol (n-C12:0) + H2O => Dodecanoate (n-C12:0) + Glycerophosphoglycerol + H+  (periplasm)
   Genes: YP_428731.1

81. Phosphatidylglycerol phosphate phosphatase (periplasm, n-C14:0)
   H2O + Phosphatidylglycerophosphate (ditetradecanoyl, n-C14:0) => Phosphatidylglycerol (ditetradecanoyl, n-C14:0) + Phosphate  (periplasm)
   Genes: YP_426956.1

82. Phospholipase A2 (phosphatidylglycerol, n-C14:0) (periplasm)
   H2O + Phosphatidylglycerol (ditetradecanoyl, n-C14:0) => 1-Acyl-sn-glycero-3-phosphoglycerol (n-C14:0) + H+ + Tetradecanoate (n-C14:0)  (periplasm)

83. Lysophospholipase L1 (2-acylglycerophosphoglycerol, n-C14:0) (periplasm)
   1-Acyl-sn-glycero-3-phosphoglycerol (n-C14:0) + H2O => Glycerophosphoglycerol + H+ + Tetradecanoate (n-C14:0)  (periplasm)
   Genes: YP_428731.1

84. Phosphatidylglycerol phosphate phosphatase (periplasm, n-C14:1)
   H2O + Phosphatidylglycerophosphate (ditetradec-7-enoyl, n-C14:1) => Phosphatidylglycerol (ditetradec-7-enoyl, n-C14:1) + Phosphate  (periplasm)
   Genes: YP_426956.1

85. Phospholipase A2 (phosphatidylglycerol, n-C14:1) (periplasm)
   H2O + Phosphatidylglycerol (ditetradec-7-enoyl, n-C14:1) => 1-Acyl-sn-glycero-3-phosphoglycerol (n-C14:1) + H+ + Tetradecenoate (n-C14:1)  (periplasm)

86. Lysophospholipase L1 (2-acylglycerophosphoglycerol, n-C14:1) (periplasm)
   1-Acyl-sn-glycero-3-phosphoglycerol (n-C14:1) + H2O => Glycerophosphoglycerol + H+ + Tetradecenoate (n-C14:1)  (periplasm)
   Genes: YP_428731.1

87. Phosphatidylglycerol phosphate phosphatase (periplasm, n-C16:0), EC 3.1.3.27
   H2O + Phosphatidylglycerophosphate (dihexadecanoyl, n-C16:0) => Phosphatidylglycerol (dihexadecanoyl, n-C16:0) + Phosphate  (periplasm)
   Genes: YP_426956.1

88. Phospholipase A2 (phosphatidylglycerol, n-C16:0) (periplasm)
   H2O + Phosphatidylglycerol (dihexadecanoyl, n-C16:0) => 1-Acyl-sn-glycero-3-phosphoglycerol (n-C16:0) + H+ + Hexadecanoate (n-C16:0)  (periplasm)

89. Lysophospholipase L1 (2-acylglycerophosphoglycerol, n-C16:0) (periplasm)
   1-Acyl-sn-glycero-3-phosphoglycerol (n-C16:0) + H2O => Glycerophosphoglycerol + H+ + Hexadecanoate (n-C16:0)  (periplasm)
   Genes: YP_428731.1

90. Phosphatidylglycerol phosphate phosphatase (periplasm, n-C16:1), EC 3.1.3.27
   H2O + Phosphatidylglycerophosphate (dihexadec-9-enoyl, n-C16:1) => Phosphatidylglycerol (dihexadec-9-enoyl, n-C16:1) + Phosphate  (periplasm)
   Genes: YP_426956.1

91. Phospholipase A2 (phosphatidylglycerol, n-C16:1) (periplasm)
   H2O + Phosphatidylglycerol (dihexadec-9-enoyl, n-C16:1) => 1-Acyl-sn-glycero-3-phosphoglycerol (n-C16:1) + H+ + Hexadecenoate (n-C16:1)  (periplasm)

92. Lysophospholipase L1 (2-acylglycerophosphoglycerol, n-C16:1) (periplasm)
   1-Acyl-sn-glycero-3-phosphoglycerol (n-C16:1) + H2O => Glycerophosphoglycerol + H+ + Hexadecenoate (n-C16:1)  (periplasm)
   Genes: YP_428731.1

93. Phosphatidylglycerol phosphate phosphatase (periplasm, n-C18:0), EC 3.1.3.27
   H2O + Phosphatidylglycerophosphate (dioctadecanoyl, n-C18:0) => Phosphatidylglycerol (dioctadecanoyl, n-C18:0) + Phosphate  (periplasm)
   Genes: YP_426956.1

94. Phospholipase A2 (phosphatidylglycerol, n-C18:0) (periplasm)
   H2O + Phosphatidylglycerol (dioctadecanoyl, n-C18:0) => 1-Acyl-sn-glycero-3-phosphoglycerol (n-C18:0) + H+ + Octadecanoate (n-C18:0)  (periplasm)

95. Lysophospholipase L1 (2-acylglycerophosphoglycerol, n-C18:0) (periplasm)
   1-Acyl-sn-glycero-3-phosphoglycerol (n-C18:0) + H2O => Glycerophosphoglycerol + H+ + Octadecanoate (n-C18:0)  (periplasm)
   Genes: YP_428731.1

96. Phosphatidylglycerol phosphate phosphatase (periplasm, n-C18:1), EC 3.1.3.27
   H2O + Phosphatidylglycerophosphate (dioctadec-11-enoyl, n-C18:1) => Phosphatidylglycerol (dioctadec-11-enoyl, n-C18:1) + Phosphate  (periplasm)
   Genes: YP_426956.1

97. Phospholipase A2 (phosphatidylglycerol, n-C18:1) (periplasm)
   H2O + Phosphatidylglycerol (dioctadec-11-enoyl, n-C18:1) => 1-Acyl-sn-glycero-3-phosphoglycerol (n-C18:1) + H+ + Octadecenoate (n-C18:1)  (periplasm)

98. Lysophospholipase L1 (2-acylglycerophosphoglycerol, n-C18:1) (periplasm)
   1-Acyl-sn-glycero-3-phosphoglycerol (n-C18:1) + H2O => Glycerophosphoglycerol + H+ + Octadecenoate (n-C18:1)  (periplasm)
   Genes: YP_428731.1

99. Phospholipase A1 (phosphatidylethanolamine, n-C12:0) (periplasm)
   H2O + Phosphatidylethanolamine (didodecanoyl, n-C12:0) => 2-Acyl-sn-glycero-3-phosphoethanolamine (n-C12:0) + Dodecanoate (n-C12:0) + H+  (periplasm)

100. Phospholipase A1 (phosphatidylethanolamine, n-C14:0) (periplasm)
   H2O + Phosphatidylethanolamine (ditetradecanoyl, n-C14:0) => 2-Acyl-sn-glycero-3-phosphoethanolamine (n-C14:0) + H+ + Tetradecanoate (n-C14:0)  (periplasm)

101. Phospholipase A1 (phosphatidylethanolamine, n-C14:1) (periplasm)
   H2O + Phosphatidylethanolamine (ditetradec-7-enoyl, n-C14:1) => 2-Acyl-sn-glycero-3-phosphoethanolamine (n-C14:1) + H+ + Tetradecenoate (n-C14:1)  (periplasm)

102. Phospholipase A1 (phosphatidylethanolamine, n-C16:0) (periplasm), EC 3.1.1.32
   H2O + Phosphatidylethanolamine (dihexadecanoyl, n-C16:0) => 2-Acyl-sn-glycero-3-phosphoethanolamine (n-C16:0) + H+ + Hexadecanoate (n-C16:0)  (periplasm)

103. Phospholipase A1 (phosphatidylethanolamine, n-C16:1) (periplasm)
   H2O + Phosphatidylethanolamine (dihexadec-9enoyl, n-C16:1) => 2-Acyl-sn-glycero-3-phosphoethanolamine (n-C16:1) + H+ + Hexadecenoate (n-C16:1)  (periplasm)

104. Phospholipase A1 (phosphatidylethanolamine, n-C18:0) (periplasm), EC 3.1.1.32
   H2O + Phosphatidylethanolamine (dioctadecanoyl, n-C18:0) => 2-Acyl-sn-glycero-3-phosphoethanolamine (n-C18:0) + H+ + Octadecanoate (n-C18:0)  (periplasm)

105. Phospholipase A1 (phosphatidylethanolamine, n-C18:1) (periplasm)
   H2O + Phosphatidylethanolamine (dioctadec-11-enoyl, n-C18:1) => 2-Acyl-sn-glycero-3-phosphoethanolamine (n-C18:1) + H+ + Octadecenoate (n-C18:1)  (periplasm)

Genes: YP_426753.1, YP_425509.1, YP_428339.1, YP_428850.1, YP_428274.1, YP_427738.1, YP_425668.1, YP_426678.1, YP_427732.1, YP_428652.1, YP_427727.1, YP_428867.1, YP_428731.1, YP_425160.1, YP_426956.1, YP_427252.1, YP_427308.1, YP_428666.1, YP_428665.1

Subsystem: Glycerophospholipid metabolism